One subsystem of AGORA2 Paeniclostridium sordellii JGS6961, a genome-scale metabolic model of Paeniclostridium sordellii JGS6961, version 2.01: 5 reactions and 7 genes.
Reactions are grouped by the subsystem they have in other AGORA2 strains.

- L-alanine + proton + Pimeloyl-CoA <-> 8-Amino-7-oxononanoate + Carbon dioxide + Coenzyme A in the cytoplasm. 8-amino-7-oxononanoate synthase (EC 2.3.1.47), encoded by Paeniclostridium_sordellii_JGS6961__.RAST.CDS.1703.
- 8-Amino-7-oxononanoate + S-Adenosyl-L-methionine <-> S-Adenosyl-4-methylthio-2-oxobutanoate + 7,8-Diaminononanoate in the cytoplasm. adenosylmethionine-8-amino-7-oxononanoate transaminase (EC 2.6.1.62), encoded by Paeniclostridium_sordellii_JGS6961__.RAST.CDS.713.
- ATP + Carbon dioxide + 7,8-Diaminononanoate -> ADP + Dethiobiotin + 3 proton + hydrogenphosphate in the cytoplasm. dethiobiotin synthase (EC 6.3.3.3), encoded by Paeniclostridium_sordellii_JGS6961__.RAST.CDS.712.
- S-Adenosyl-L-methionine + Dethiobiotin + Sulfur -> Biotin + 5-Deoxyadenosine + proton + L-methionine in the cytoplasm. Biotin synthase (EC 2.8.1.6), encoded by Paeniclostridium_sordellii_JGS6961__.RAST.CDS.711.
- Holocarboxylase (biotin covalent bound to Lys residue of apoC) + ATP + Bicarbonate -> ADP + Carboxybiotin-carboxyl-carrier protein + proton + hydrogenphosphate in the cytoplasm. biotin-carboxyl-carrier-protein:carbon-dioxide ligase (ADP-forming), encoded by Paeniclostridium_sordellii_JGS6961__.RAST.CDS.1169 and Paeniclostridium_sordellii_JGS6961__.RAST.CDS.1170 and unknown gene and Paeniclostridium_sordellii_JGS6961__.RAST.CDS.3349.

Subsystem: Biotin metabolism